Organism: Lonicera japonica
Source: MapMan bin assignment (PLAZA 5.0)

Genes assigned to this bin (1):
- Lj1A870G92

MapMan bin: Vesicle trafficking > endocytic trafficking > ESCRT-mediated sorting > ESCRT-II complex > component VPS22
Identifier: 22.4.1.2.1
Parent bin: Vesicle trafficking > endocytic trafficking > ESCRT-mediated sorting > ESCRT-II complex
